MapMan bin: Clade-specific metabolism > Brassicaceae > glucosinolate biosynthesis > gamma-glutamyl peptidase
Species: Zoysia japonica ssp. nagirizaki
Database: MapMan bin assignment (PLAZA 5.0)
Identifier: 30.1.1.7
Parent bin: Clade-specific metabolism > Brassicaceae > glucosinolate biosynthesis

Genes assigned to this bin (3):
- Zjn_sc00013.1.g00540.1.am.mk
- Zjn_sc00039.1.g02770.1.am.mk
- Zjn_sc00045.1.g02700.1.am.mk
